IMP biosynthesis via salvage pathway in Chloropsis hardwickii

Class: Purine metabolism. Proteins placed by automatic annotation (unreviewed entries).

Sub-pathway: IMP from hypoxanthine
Step 1 of 1: hypoxanthine phosphoribosyltransferase (EC 2.4.2.8). Genes: Prtfdc1 (CHLHAR_R08797, A0A850UGU9)
  IMP + diphosphate = hypoxanthine + 5-phospho-alpha-D-ribose 1-diphosphate [RHEA:17973]
Step 1 of 1: hypoxanthine phosphoribosyltransferase (EC 2.4.2.8). Genes: Hprt1_0 (CHLHAR_R05858, A0A850UT96)
  IMP + diphosphate = hypoxanthine + 5-phospho-alpha-D-ribose 1-diphosphate [RHEA:17973]
  GMP + diphosphate = guanine + 5-phospho-alpha-D-ribose 1-diphosphate [RHEA:25424]

Not placed at a step:
Other members. Genes: Ampd3 (CHLHAR_R12132, A0A850UNJ9), Ampd2_0 (CHLHAR_R07538, A0A850VER7)
